One subsystem of KBase model GCF_000026205.1, a genome-scale metabolic model of Candidatus Phytoplasma mali: 9 reactions and 1 gene.
The model file names no subsystems; reactions are grouped by the subsystem or pathway that their identifiers have in BiGG, VMH, KEGG or MetaCyc, so a group may be only a fragment of its pathway.

- NAD + Phosphate -> H2O + NADP in the cytosol. NADP+ 2'-phosphohydrolase (EC 3.1.3.-, 3.1.3.2), no gene assigned. KEGG R00118.
- NH3 + Niacin -> H2O + Nicotinamide in the cytosol. Nicotinamide amidohydrolase (EC 3.5.1.19, 3.5.1.4), no gene assigned. KEGG R01268.
- H+ + Nicotinamide + ADPribose -> H2O + NAD in the cytosol. NAD+ glycohydrolase (EC 3.2.2.5, 3.2.2.6), no gene assigned. KEGG R00102.
- O2 + L-Aspartate -> H2O2 + H+ + Iminoaspartate in the cytosol. L-aspartate:oxygen oxidoreductase (EC 1.4.3.16), no gene assigned. KEGG R00481.
- Glycerone-phosphate + Iminoaspartate -> 2 H2O + Phosphate + Quinolinate in the cytosol. glycerone phosphate:iminosuccinate alkyltransferase (cyclizing) (EC 2.5.1.72), no gene assigned. KEGG R04292.
- H+ + PRPP + Quinolinate -> CO2 + PPi + Nicotinate ribonucleotide in the cytosol. Nicotinate-nucleotide:pyrophosphate phosphoribosyltransferase (carboxylating) (EC 2.4.2.19), no gene assigned. KEGG R03348.
- AMP + 2 H+ + Nicotinate ribonucleotide -> H2O + Deamido-NAD in the cytosol. Deamino-NAD+ nucleotidohydrolase (EC 3.6.1.22, 3.6.1.9), no gene assigned. KEGG R03004.
- H2O + ATP + L-Glutamine + Deamido-NAD -> NAD + PPi + AMP + L-Glutamate + 2 H+ in the cytosol. Deamido-NAD+:L-glutamine amido-ligase (AMP-forming) (EC 6.3.5.1), encoded by ATP_RS00955. KEGG R00257.
- ATP + NH3 + Deamido-NAD -> NAD + PPi + AMP + 2 H+ in the cytosol. deamido-NAD+:ammonia ligase (AMP-forming) (EC 6.3.1.5, 6.3.5.1), encoded by ATP_RS00955. KEGG R00189.

Subsystem: Nicotinate and nicotinamide metabolism